Organism: Citreimonas salinaria. Proteins placed by automatic annotation (unreviewed entries).

Sub-pathway: dTMP from thymine
Step 1 of 2: thymidine phosphorylase (EC 2.4.2.4); pyrimidine-nucleoside phosphorylase (EC 2.4.2.2). Genes: deoA (SAMN05444340_104230, A0A1H3HXW5)
  thymidine + phosphate = 2-deoxy-alpha-D-ribose 1-phosphate + thymine [RHEA:16037]

Pathway: dTMP biosynthesis via salvage pathway (pyrimidine metabolism) in Citreimonas salinaria.
